One subsystem of EMBL GEMs Streptococcus plurextorum DSM 22810, a genome-scale metabolic model of Streptococcus plurextorum DSM 22810: 61 reactions and 17 genes.
The model file names no subsystems; reactions are grouped by the subsystem or pathway that their identifiers have in BiGG, VMH, KEGG or MetaCyc, so a group may be only a fragment of its pathway.

- 1,2-Diacyl-sn-glycerol (didodecanoyl, n-C12:0) [periplasm] => 1,2-Diacyl-sn-glycerol (didodecanoyl, n-C12:0) [cytosol]. 1,2 diacylglycerol transport via flipping (periplasm to cytoplasm, n-C12:0), no gene assigned.
- 1,2-Diacyl-sn-glycerol (ditetradecanoyl, n-C14:0) [periplasm] => 1,2-Diacyl-sn-glycerol (ditetradecanoyl, n-C14:0) [cytosol]. 1,2 diacylglycerol transport via flipping (periplasm to cytoplasm, n-C14:0), no gene assigned.
- 1,2-Diacyl-sn-glycerol (ditetradec-7-enoyl, n-C14:1) [periplasm] => 1,2-Diacyl-sn-glycerol (ditetradec-7-enoyl, n-C14:1) [cytosol]. 1,2 diacylglycerol transport via flipping (periplasm to cytoplasm, n-C14:1), no gene assigned.
- 1,2-Diacyl-sn-glycerol (dihexadec-9-enoyl, n-C16:1) [periplasm] => 1,2-Diacyl-sn-glycerol (dihexadec-9-enoyl, n-C16:1) [cytosol]. 1,2 diacylglycerol transport via flipping (periplasm to cytoplasm, n-C16:1), no gene assigned.
- 1,2-Diacyl-sn-glycerol (dioctadecanoyl, n-C18:0) [periplasm] => 1,2-Diacyl-sn-glycerol (dioctadecanoyl, n-C18:0) [cytosol]. 1,2 diacylglycerol transport via flipping (periplasm to cytoplasm, n-C18:0), no gene assigned.
- 1,2-Diacyl-sn-glycerol (dioctadec-11-enoyl, n-C18:1) [periplasm] => 1,2-Diacyl-sn-glycerol (dioctadec-11-enoyl, n-C18:1) [cytosol]. 1,2 diacylglycerol transport via flipping (periplasm to cytoplasm, n-C18:1), no gene assigned.
- 2-hexadecanoyl-sn-glycerol 3-phosphate [periplasm] => 2-hexadecanoyl-sn-glycerol 3-phosphate [cytosol]. 2-Acyl-sn-glycero-3-phosphatidate (n-C16:0) transporter via facilitated diffusion (periplasm), no gene assigned.
- 2-Acyl-sn-glycero-3-phosphoethanolamine (n-C12:0) [periplasm] => 2-Acyl-sn-glycero-3-phosphoethanolamine (n-C12:0) [cytosol]. 2-Acyl-sn-glycero-3-phosphoethanolamine (n-C12:0) transporter via facilitated diffusion (periplasm), no gene assigned.
- 2-Acyl-sn-glycero-3-phosphoethanolamine (n-C14:0) [periplasm] => 2-Acyl-sn-glycero-3-phosphoethanolamine (n-C14:0) [cytosol]. 2-Acyl-sn-glycero-3-phosphoethanolamine (n-C14:0) transporter via facilitated diffusion (periplasm), no gene assigned.
- 2-Acyl-sn-glycero-3-phosphoethanolamine (n-C14:1) [periplasm] => 2-Acyl-sn-glycero-3-phosphoethanolamine (n-C14:1) [cytosol]. 2-Acyl-sn-glycero-3-phosphoethanolamine (n-C14:1) transporter via facilitated diffusion (periplasm), no gene assigned.
- 2-Acyl-sn-glycero-3-phosphoethanolamine (n-C18:0) [periplasm] => 2-Acyl-sn-glycero-3-phosphoethanolamine (n-C18:0) [cytosol]. 2-Acyl-sn-glycero-3-phosphoethanolamine (n-C18:0) transporter via facilitated diffusion (periplasm), no gene assigned.
- 2-Acyl-sn-glycero-3-phosphoethanolamine (n-C18:1) [periplasm] => 2-Acyl-sn-glycero-3-phosphoethanolamine (n-C18:1) [cytosol]. 2-Acyl-sn-glycero-3-phosphoethanolamine (n-C18:1) transporter via facilitated diffusion (periplasm), no gene assigned.
- 2-Acyl-sn-glycero-3-phosphoglycerol (n-C12:0) [periplasm] => 2-Acyl-sn-glycero-3-phosphoglycerol (n-C12:0) [cytosol]. 2-Acyl-sn-glycero-3-phosphoglycerol (n-C12:0) transporter via facilitated diffusion (periplasm), no gene assigned.
- 2-Acyl-sn-glycero-3-phosphoglycerol (n-C14:0) [periplasm] => 2-Acyl-sn-glycero-3-phosphoglycerol (n-C14:0) [cytosol]. 2-Acyl-sn-glycero-3-phosphoglycerol (n-C14:0) transporter via facilitated diffusion (periplasm), no gene assigned.
- 2-Acyl-sn-glycero-3-phosphoglycerol (n-C16:0) [periplasm] => 2-Acyl-sn-glycero-3-phosphoglycerol (n-C16:0) [cytosol]. 2-Acyl-sn-glycero-3-phosphoglycerol (n-C16:0) transporter via facilitated diffusion (periplasm), no gene assigned.
- 2-Acyl-sn-glycero-3-phosphoglycerol (n-C16:1) [periplasm] => 2-Acyl-sn-glycero-3-phosphoglycerol (n-C16:1) [cytosol]. 2-Acyl-sn-glycero-3-phosphoglycerol (n-C16:1) transporter via facilitated diffusion (periplasm), no gene assigned.
- 2-Acyl-sn-glycero-3-phosphoglycerol (n-C18:0) [periplasm] => 2-Acyl-sn-glycero-3-phosphoglycerol (n-C18:0) [cytosol]. 2-Acyl-sn-glycero-3-phosphoglycerol (n-C18:0) transporter via facilitated diffusion (periplasm), no gene assigned.
- 2-Acyl-sn-glycero-3-phosphoglycerol (n-C18:1) [periplasm] => 2-Acyl-sn-glycero-3-phosphoglycerol (n-C18:1) [cytosol]. 2-Acyl-sn-glycero-3-phosphoglycerol (n-C18:1) transporter via facilitated diffusion (periplasm), no gene assigned.
- H+ [periplasm] + 4-Hydroxybenzaldehyde [periplasm] => H+ [cytosol] + 4-Hydroxybenzaldehyde [cytosol]. 4-hydroxybenzoaldehyde transport in via proton symport  (periplasm), no gene assigned.
- H+ [periplasm] + 4-Hydroxyphenylacetate [periplasm] => H+ [cytosol] + 4-Hydroxyphenylacetate [cytosol]. 4 hydroxyphenylacetate transport in via proton symport periplasm, encoded by WP_027972044.1.
- N-Acetylneuraminate [periplasm] + H+ [periplasm] => N-Acetylneuraminate [cytosol] + H+ [cytosol]. N-acetylneuraminate proton symport (periplasm), encoded by WP_051176900.1.
- Adenine [periplasm] + H+ [periplasm] <=> Adenine [cytosol] + H+ [cytosol]. Adenine transport via proton symport (reversible) (periplasm), encoded by WP_027971955.1.
- Adenosine [periplasm] + H+ [periplasm] <=> Adenosine [cytosol] + H+ [cytosol]. Adenosine transport in via proton symport (periplasm), no gene assigned.
- Phosphoenolpyruvate [cytosol] + L-Ascorbate [periplasm] => L-ascorbate-6-phosphate [cytosol] + Pyruvate [cytosol]. L-ascorbate transport via PEP:Pyr PTS (periplasm), no gene assigned.
- H+ [periplasm] + Benzaldehyde [periplasm] => H+ [cytosol] + Benzaldehyde [cytosol]. Benzaldehyde transport in via proton symport (periplasm), no gene assigned.
- Phosphoenolpyruvate [cytosol] + Cellobiose [extracellular space] => Pyruvate [cytosol] + 6pgg c [cytosol]. Cellobiose transport via PEPPyr PTS, no gene assigned.
- Citrate [periplasm] + H+ [periplasm] => Citrate [cytosol] + H+ [cytosol]. CITt kt, encoded by WP_027972031.1.
- ATP [cytosol] + H2O [cytosol] + L-Cysteine [periplasm] => ADP [cytosol] + L-Cysteine [cytosol] + H+ [cytosol] + Phosphate [cytosol]. L-cysteine uptake via ABC system (periplasm) (EC 3.6.3.21), encoded by WP_027971650.1 and WP_027972289.1 and WP_027972398.1.
- Cytidine [periplasm] + H+ [periplasm] <=> Cytidine [cytosol] + H+ [cytosol]. Cytidine transport in via proton symport (periplasm), no gene assigned.
- H+ [periplasm] + D Arabinose [cytosol] => H+ [cytosol] + D Arabinose [periplasm]. D-arabinose transport via proton antiport (periplasm), encoded by WP_027971821.1.
- ATP [cytosol] + Enterochelin [cytosol] + H2O [cytosol] => ADP [cytosol] + H+ [cytosol] + Phosphate [cytosol] + Enterochelin [periplasm]. Enterochelin transport2 via ABC system periplasm, encoded by WP_027972092.1.
- ATP [cytosol] + H2O [cytosol] + D-Galactose [periplasm] => ADP [cytosol] + D-Galactose [cytosol] + H+ [cytosol] + Phosphate [cytosol]. D-galactose transport via ABC system (periplasm) (EC 3.6.3.17), encoded by WP_027971617.1 and WP_027971618.1 and WP_027971619.1.
- ATP [cytosol] + H2O [cytosol] + D-Glucose [periplasm] => ADP [cytosol] + D-Glucose [cytosol] + H+ [cytosol] + Phosphate [cytosol]. D-glucose transport via ABC system (periplasm) (EC 3.6.3.17), encoded by WP_027971617.1 and WP_027971618.1 and WP_027971619.1.
- H2O [periplasm] <=> H2O [cytosol]. H2O transport via diffusion (periplasm), spontaneous (no gene).
- H+ [periplasm] + Isocitrate [periplasm] <=> H+ [cytosol] + Isocitrate [cytosol]. ICITt kt, encoded by WP_027972031.1.
- ATP [cytosol] + H2O [cytosol] + 1,2-didodecanoyl-sn-glycerol 3-phosphate [cytosol] => ADP [cytosol] + H+ [cytosol] + Phosphate [cytosol] + 1,2-didodecanoyl-sn-glycerol 3-phosphate [periplasm]. Phosphatidate transport via ABC system (n-C12:0, periplasm), encoded by WP_027971779.1.
- ATP [cytosol] + H2O [cytosol] + 1,2-ditetradecanoyl-sn-glycerol 3-phosphate [cytosol] => ADP [cytosol] + H+ [cytosol] + Phosphate [cytosol] + 1,2-ditetradecanoyl-sn-glycerol 3-phosphate [periplasm]. Phosphatidate transport via ABC system (n-C14:0, periplasm), encoded by WP_027971779.1.
- ATP [cytosol] + H2O [cytosol] + 1,2-ditetradec-7-enoyl-sn-glycerol 3-phosphate [cytosol] => ADP [cytosol] + H+ [cytosol] + Phosphate [cytosol] + 1,2-ditetradec-7-enoyl-sn-glycerol 3-phosphate [periplasm]. Phosphatidate transport via ABC system (n-C14:1, periplasm), encoded by WP_027971779.1.
- ATP [cytosol] + H2O [cytosol] + 1,2-dihexadecanoyl-sn-glycerol 3-phosphate [cytosol] => ADP [cytosol] + H+ [cytosol] + Phosphate [cytosol] + 1,2-dihexadecanoyl-sn-glycerol 3-phosphate [periplasm]. Phosphatidate transport via ABC system (n-C16:0, periplasm), encoded by WP_027971779.1.
- ATP [cytosol] + H2O [cytosol] + 1,2-dihexadec-9-enoyl-sn-glycerol 3-phosphate [cytosol] => ADP [cytosol] + H+ [cytosol] + Phosphate [cytosol] + 1,2-dihexadec-9-enoyl-sn-glycerol 3-phosphate [periplasm]. Phosphatidate transport via ABC system (n-C16:1, periplasm), encoded by WP_027971779.1.
- ATP [cytosol] + H2O [cytosol] + 1,2-dioctadecanoyl-sn-glycerol 3-phosphate [cytosol] => ADP [cytosol] + H+ [cytosol] + Phosphate [cytosol] + 1,2-dioctadecanoyl-sn-glycerol 3-phosphate [periplasm]. Phosphatidate transport via ABC system (n-C18:0, periplasm), encoded by WP_027971779.1.
- ATP [cytosol] + H2O [cytosol] + 1,2-dioctadec-11-enoyl-sn-glycerol 3-phosphate [cytosol] => ADP [cytosol] + H+ [cytosol] + Phosphate [cytosol] + 1,2-dioctadec-11-enoyl-sn-glycerol 3-phosphate [periplasm]. Phosphatidate transport via ABC system (n-C18:1, periplasm), encoded by WP_027971779.1.
- ATP [cytosol] + H2O [cytosol] + Phosphatidylethanolamine (didodecanoyl, n-C12:0) [cytosol] => ADP [cytosol] + H+ [cytosol] + Phosphate [cytosol] + Phosphatidylethanolamine (didodecanoyl, n-C12:0) [periplasm]. Phosphatidylethanolamine transport via ABC system (n-C12:0, periplasm), encoded by WP_027971779.1 or WP_027972491.1.
- ATP [cytosol] + H2O [cytosol] + Phosphatidylethanolamine (ditetradecanoyl, n-C14:0) [cytosol] => ADP [cytosol] + H+ [cytosol] + Phosphate [cytosol] + Phosphatidylethanolamine (ditetradecanoyl, n-C14:0) [periplasm]. Phosphatidylethanolamine transport via ABC system (n-C14:0, periplasm), encoded by WP_027971779.1.
- ATP [cytosol] + H2O [cytosol] + Phosphatidylethanolamine (ditetradec-7-enoyl, n-C14:1) [cytosol] => ADP [cytosol] + H+ [cytosol] + Phosphate [cytosol] + Phosphatidylethanolamine (ditetradec-7-enoyl, n-C14:1) [periplasm]. Phosphatidylethanolamine transport via ABC system (n-C14:1, periplasm), encoded by WP_027971779.1.
- ATP [cytosol] + H2O [cytosol] + Phosphatidylethanolamine (dioctadecanoyl, n-C18:0) [cytosol] => ADP [cytosol] + H+ [cytosol] + Phosphate [cytosol] + Phosphatidylethanolamine (dioctadecanoyl, n-C18:0) [periplasm]. Phosphatidylethanolamine transport via ABC system (n-C18:0, periplasm), encoded by WP_027971779.1 or WP_027972491.1.
- ATP [cytosol] + H2O [cytosol] + Phosphatidylethanolamine (dioctadec-11-enoyl, n-C18:1) [cytosol] => ADP [cytosol] + H+ [cytosol] + Phosphate [cytosol] + Phosphatidylethanolamine (dioctadec-11-enoyl, n-C18:1) [periplasm]. Phosphatidylethanolamine transport via ABC system (n-C18:1, periplasm), encoded by WP_027971779.1 or WP_027972491.1.
- ATP [cytosol] + H2O [cytosol] + Phosphatidylglycerophosphate (didodecanoyl, n-C12:0) [cytosol] => ADP [cytosol] + H+ [cytosol] + Phosphate [cytosol] + Phosphatidylglycerophosphate (didodecanoyl, n-C12:0) [periplasm]. Phosphatidylglycerophosphate transport via ABC system (n-C12:0, periplasm), encoded by WP_027971779.1 or WP_027972491.1.
- ATP [cytosol] + H2O [cytosol] + Phosphatidylglycerophosphate (ditetradecanoyl, n-C14:0) [cytosol] => ADP [cytosol] + H+ [cytosol] + Phosphate [cytosol] + Phosphatidylglycerophosphate (ditetradecanoyl, n-C14:0) [periplasm]. Phosphatidylglycerophosphate transport via ABC system (n-C14:0, periplasm), encoded by WP_027971779.1.
- ATP [cytosol] + H2O [cytosol] + Phosphatidylglycerophosphate (dihexadecanoyl, n-C16:0) [cytosol] => ADP [cytosol] + H+ [cytosol] + Phosphate [cytosol] + Phosphatidylglycerophosphate (dihexadecanoyl, n-C16:0) [periplasm]. Phosphatidylglycerophosphate transport via ABC system (n-C16:0, periplasm), encoded by WP_027971779.1 or WP_027972491.1.
- ATP [cytosol] + H2O [cytosol] + Phosphatidylglycerophosphate (dihexadec-9-enoyl, n-C16:1) [cytosol] => ADP [cytosol] + H+ [cytosol] + Phosphate [cytosol] + Phosphatidylglycerophosphate (dihexadec-9-enoyl, n-C16:1) [periplasm]. Phosphatidylglycerophosphate transport via ABC system (n-C16:1, periplasm), encoded by WP_027971779.1 or WP_027972491.1.
- ATP [cytosol] + H2O [cytosol] + Phosphatidylglycerophosphate (dioctadecanoyl, n-C18:0) [cytosol] => ADP [cytosol] + H+ [cytosol] + Phosphate [cytosol] + Phosphatidylglycerophosphate (dioctadecanoyl, n-C18:0) [periplasm]. Phosphatidylglycerophosphate transport via ABC system (n-C18:0, periplasm), encoded by WP_027971779.1 or WP_027972491.1.
- ATP [cytosol] + H2O [cytosol] + Phosphatidylglycerophosphate (dioctadec-11-enoyl, n-C18:1) [cytosol] => ADP [cytosol] + H+ [cytosol] + Phosphate [cytosol] + Phosphatidylglycerophosphate (dioctadec-11-enoyl, n-C18:1) [periplasm]. Phosphatidylglycerophosphate transport via ABC system (n-C18:1, periplasm), encoded by WP_027971779.1 or WP_027972491.1.
- ATP [cytosol] + H2O [cytosol] + D-Ribose [periplasm] => ADP [cytosol] + H+ [cytosol] + Phosphate [cytosol] + D-Ribose [cytosol]. D-ribose transport via ABC system (periplasm) (EC 3.6.3.17), encoded by WP_027972160.1.
- ATP [cytosol] + H2O [cytosol] + Salmochelin-S4 [cytosol] => ADP [cytosol] + H+ [cytosol] + Phosphate [cytosol] + Salmochelin-S4 [periplasm]. Salmochelin S4 transport via ABC system periplasm, encoded by WP_027972092.1.
- Sodium [periplasm] + L-Serine [periplasm] => Sodium [cytosol] + L-Serine [cytosol]. L-serine via sodium symport (periplasm), encoded by WP_027971090.1.
- H+ [periplasm] + L-Threonine [periplasm] <=> H+ [cytosol] + L-Threonine [cytosol]. L-threonine reversible transport via proton symport (periplasm), no gene assigned.
- Sodium [periplasm] + L-Threonine [periplasm] => Sodium [cytosol] + L-Threonine [cytosol]. L-threonine  via sodium symport (periplasm), encoded by WP_027971090.1.
- H+ [periplasm] + 4-Hydroxybenzoate [periplasm] <=> 4-Hydroxybenzoate [cytosol] + H+ [cytosol]. UHBZ1t LPAREN pp RPAREN, encoded by WP_051176900.1.
- ATP [cytosol] + Reduced glutathione [cytosol] + H2O [cytosol] => ADP [cytosol] + H+ [cytosol] + Phosphate [cytosol] + Reduced glutathione [periplasm]. Glutathione export via ABC system (cytoplasm to periplasm), encoded by WP_027971470.1.
- ATP [cytosol] + H2O [cytosol] + Reduced glutathione [periplasm] => ADP [cytosol] + Reduced glutathione [cytosol] + H+ [cytosol] + Phosphate [cytosol]. Reduced glutathione via ABC system (periplasm), no gene assigned.

Subsystem: Transport, Inner Membrane